ornithine degradation II (Stickland reaction)

Organism: Bacillus subtilis 168
Source: BsubCyc 2.6
This pathway was predicted computationally in this organism.

Identifier: PWY-6344
Pathway class: Amino Acid Degradation
Evidence: computational

Steps:
1. L-ornithine + 2-oxoglutarate => L-glutamate + L-glutamate-5-semialdehyde (EC 2.6.1.13; ORNITHINE-GLU-AMINOTRANSFORASE-RXN)
   enzyme: ornithine aminotransferase, encoded by rocD (BSU40340)
2. L-glutamate-5-semialdehyde <=> H+ + H2O + (S)-1-pyrroline-5-carboxylate (SPONTPRO-RXN; spontaneous)
   part of the overall reaction (S)-1-pyrroline-5-carboxylate + NAD+ + 2 H2O => H+ + L-glutamate + NADH
   enzyme: delta-1-pyrroline-5 carboxylate dehydrogenase, encoded by rocA (BSU37780)
   enzyme: putative 1-pyrroline-5-carboxylate dehydrogenase, encoded by putC (BSU03210)
3. NAD(P)H + (S)-1-pyrroline-5-carboxylate + 2 H+ => L-proline + NAD(P)+ (EC 1.5.1.2; PYRROLINECARBREDUCT-RXN)
   enzyme: redundant pyrroline-5-carboxylate reductase, encoded by proG (BSU12910)
   enzyme: pyrroline-5-carboxylate reductase, encoded by proI (BSU23800), proH (BSU18480)
   enzyme: putative pyrroline-5'-carboxylate reductase, encoded by comER (BSU25600)
4. L-proline => D-proline (EC 5.1.1.4; PROLINE-RACEMASE-RXN)
   no enzyme is linked to this step in the database
5. H+ + D-proline + NADH => 5-aminopentanoate + NAD+ (EC 1.21.4; PRDABST-RXN)
   no enzyme is linked to this step in the database
6. L-ornithine => D-ornithine (EC 5.1.1.12; ORNITHINE-RACEMASE-RXN)
   no enzyme is linked to this step in the database
7. D-ornithine => (2R,4S)-2, 4-diaminopentanoate (EC 5.4.3.5; ORNMUTST-RXN)
   no enzyme is linked to this step in the database
8. (2R,4S)-2, 4-diaminopentanoate + H2O + NAD(P)+ => 2-amino-4-oxopentanoate + ammonium + NAD(P)H + H+ (EC 1.4.1.12; 24-DIAMINOPENTANOATE-DEHYDROGENASE-RXN)
   no enzyme is linked to this step in the database
9. 2-amino-4-oxopentanoate + coenzyme A => D-alanine + acetyl-CoA (EC 2.3.1.263; AKPTHIOL-RXN)
   no enzyme is linked to this step in the database

Genes (8): rocD, rocA, putC, proCC, proI, comER, proH, racX
